Lyases: carbon-oxygen lyases (EC 4.2) in the metabolic network rhea_DANRE of Danio rerio (Zebrafish) (Brachydanio rerio)

- carbonic anhydrase: hydrogencarbonate + H(+) <=> CO2 + H2O [generic compartment 1]. Genes: cahz. EC 4.2.1.1
- methylglyoxal synthase: methylglyoxal + phosphate <=> dihydroxyacetone phosphate [generic compartment 1]. Genes: tpi1a or tpi1b. EC 4.2.3.3
- ethanolamine-phosphate phospho-lyase: phosphoethanolamine + H2O <=> NH4(+) + acetaldehyde + phosphate [generic compartment 1]. Genes: etnppl. EC 4.2.3.2
- ATP-dependent NAD(P)H-hydrate dehydratase: ADP + NADH + H(+) + phosphate <=> ATP + (6S)-NADHX [generic compartment 1]. Genes: naxd. EC 4.2.1.93
- ATP-dependent NAD(P)H-hydrate dehydratase: ADP + NADPH + H(+) + phosphate <=> ATP + (6S)-NADPHX [generic compartment 1]. Genes: naxd. EC 4.2.1.93
- methylthioribulose 1-phosphate dehydratase: 5-methylsulfanyl-2,3-dioxopentyl phosphate + H2O <=> 5-(methylsulfanyl)-D-ribulose 1-phosphate [generic compartment 1]. Genes: apip. EC 4.2.1.109
- enoyl-CoA hydratase: (2E)-hexenoyl-CoA + H2O <=> (3S)-hydroxyhexanoyl-CoA [generic compartment 1]. Genes: ehhadh. EC 4.2.1.17
- enoyl-CoA hydratase: a (2E)-enoyl-CoA + H2O <=> a (3S)-3-hydroxyacyl-CoA [generic compartment 1]. Genes: ehhadh. EC 4.2.1.17
- enoyl-CoA hydratase: a (3E)-enoyl-CoA + H2O <=> a 4-saturated-(3S)-3-hydroxyacyl-CoA [generic compartment 1]. Genes: ehhadh. EC 4.2.1.17
- very-long-chain (3R)-3-hydroxyacyl-CoA dehydratase: a (3R)-3-hydroxyacyl-CoA <=> a very-long-chain (2E)-enoyl-CoA + H2O [generic compartment 1]. Genes: hacd3. EC 4.2.1.134
- hydroperoxy icosatetraenoate dehydratase: (15S)-hydroperoxy-(5Z,8Z,11Z,13E)-eicosatetraenoate <=> 15-oxo-(5Z,8Z,11Z,13E)-eicosatetraenoate + H2O [generic compartment 1]. Genes: ptgis. EC 4.2.1.152
- hydroperoxy icosatetraenoate dehydratase: a hydroperoxyeicosatetraenoate <=> an oxoeicosatetraenoate + H2O [generic compartment 1]. Genes: ptgis. EC 4.2.1.152
- enoyl-CoA hydratase: (2E)-hexadecenoyl-CoA + H2O <=> (3S)-hydroxyhexadecanoyl-CoA [generic compartment 1]. Genes: ehhadh. EC 4.2.1.17
- enoyl-CoA hydratase: (2E)-hexadecenoyl-CoA + H2O <=> (3R)-hydroxyhexadecanoyl-CoA [generic compartment 1]. Genes: hacd3. EC 4.2.1.17
- DNA-(apurinic or apyrimidinic site) lyase: a 5'-end 5'-phospho-2'-deoxyribonucleoside-DNA + a 3'-end 2'-deoxyribonucleotide-(2,3-dehydro-2,3-deoxyribose 5'-phosphate)-DNA <=> 2'-deoxyribonucleotide-(2'-deoxyribose 5'-phosphate)-2'-deoxyribonucleotide-DNA [generic compartment 1]. Genes: polb. EC 4.2.99.18
- enoyl-CoA hydratase: (3S)-hydroxydecanoyl-CoA <=> (2E)-decenoyl-CoA + H2O [generic compartment 1]. Genes: ehhadh. EC 4.2.1.17
- enoyl-CoA hydratase: (2E)-2-methylbut-2-enoyl-CoA + H2O <=> (2S,3S)-3-hydroxy-2-methylbutanoyl-CoA [generic compartment 1]. Genes: ehhadh. EC 4.2.1.17
- fumarate hydratase: (S)-malate <=> fumarate + H2O [generic compartment 1]. Genes: fh. EC 4.2.1.2
- phosphopyruvate hydratase: (2R)-2-phosphoglycerate <=> phosphoenolpyruvate + H2O [generic compartment 1]. Genes: eno4. EC 4.2.1.11
